AGORA2 Coprococcus eutactus ERR1204040: Vitamin B6 metabolism
Organism: Coprococcus eutactus ERR1204040
7 reactions and 7 genes.

1. Erythrose 4-phosphate dehydrogenase (E4PD), EC 1.2.1.72
   D-Erythrose 4-phosphate + H2O + NAD+ <-> 4-Phospho-D-erythronate + 2 H+ + NADH  (cytosol)
   Genes: ERR1204040.contigs.RAST.CDS.2581
   MetaNetX MNXR1822

2. Pyridoxine biosynthesis glutamine amidotransferase (PLPS), EC 2.4.2.-
   Glyceraldehyde 3-phosphate + L-glutamine + D-ribulose 5-phosphate(2-) -> L-glutamate + 3 H2O + H+ + phosphate + Pyridoxal 5-phosphate  (cytosol)
   Genes: ERR1204040.contigs.RAST.CDS.1341 or ERR1204040.contigs.RAST.CDS.1340
   MetaNetX MNXR79873

3. O-Phospho-4-hydroxy-L-threonine:2-oxoglutarate aminotransferase (OHPBAT), EC 2.6.1.52
   L-glutamate + 2-Oxo-3-hydroxy-4-phosphobutanoate <-> 2-Oxoglutarate + O-Phospho-4-hydroxy-L-threonine  (cytosol)
   Genes: ERR1204040.contigs.RAST.CDS.1062
   MetaNetX MNXR32039

4. 4-Hydroxy-L-threonine synthase (4HTHRS), EC 4.2.3.1
   H2O + O-Phospho-4-hydroxy-L-threonine -> 4-Hydroxy-L-threonine + phosphate  (cytosol)
   Genes: ERR1204040.contigs.RAST.CDS.1461
   MetaNetX MNXR239

5. Pyridoxamine Kinase (PYDAMK), EC 2.7.1.35
   ATP + Pyridoxamine -> ADP + H+ + Pyridoxamine 5-phosphate  (cytosol)
   Genes: ERR1204040.contigs.RAST.CDS.2875 or ERR1204040.contigs.RAST.CDS.2864
   Rhea 25107; KEGG R02493; MetaNetX MNXR103357

6. Pyridoxal Kinase (PYDXK), EC 2.7.1.35
   ATP + Pyridoxal -> ADP + H+ + Pyridoxal 5-phosphate  (cytosol)
   Genes: ERR1204040.contigs.RAST.CDS.2875 or ERR1204040.contigs.RAST.CDS.2864
   Rhea 10227; KEGG R00174; MetaNetX MNXR103361

7. Pyridoxine Kinase (PYDXNK), EC 2.7.1.35
   ATP + Pyridoxine -> ADP + H+ + Pyridoxine 5-phosphate  (cytosol)
   Genes: ERR1204040.contigs.RAST.CDS.2875 or ERR1204040.contigs.RAST.CDS.2864
   Rhea 25111; KEGG R01909; MetaNetX MNXR103362

Genes: ERR1204040.contigs.RAST.CDS.1461, ERR1204040.contigs.RAST.CDS.2581, ERR1204040.contigs.RAST.CDS.1062, ERR1204040.contigs.RAST.CDS.1341, ERR1204040.contigs.RAST.CDS.1340, ERR1204040.contigs.RAST.CDS.2875, ERR1204040.contigs.RAST.CDS.2864